7,8-dihydroneopterin triphosphate biosynthesis in Desmodus rotundus

Class: Cofactor biosynthesis. Proteins placed by automatic annotation (unreviewed entries).

Sub-pathway: 7,8-dihydroneopterin triphosphate from GTP
Step 1 of 1: GTP cyclohydrolase I (EC 3.5.4.16). Genes: K9J1H3
  GTP + H2O = 7,8-dihydroneopterin 3'-triphosphate + formate + H(+) [RHEA:17473]
